Cobalamine/B12 biosynthesis in Thalassovita gelatinovora NEB572

Genome GCF_012295595.1 (Alphaproteobacteria); 22 of 24 orthologous groups present.

- CysG, Uroporphyrinogen-III C-methyltransferase (COG0007; EC 2.1.1.107): HFZ77_RS02970 (WP_058261195.1, 283 aa), HFZ77_RS18780 (WP_058264265.1, 463 aa)
- CobF, Precorrin-2 methylase (COG2243; EC 2.1.1.130): HFZ77_RS13645 (WP_058263069.1, 233 aa)
- CobJ, Precorrin-3B methylase (COG1010; EC 2.1.1.131): HFZ77_RS13650 (WP_058263070.1, 599 aa)
- CobM, Precorrin-4 methylase (COG2875; EC 2.1.1.133;EC 2.1.1.271): HFZ77_RS13655 (WP_058263071.1, 256 aa)
- CobK, Precorrin-6x reductase (COG2099; EC 1.3.1.54): HFZ77_RS02960 (WP_058261193.1, 242 aa)
- CobL, Precorrin-6B methylase 1 (COG2241; EC 2.1.1.132): HFZ77_RS13590 (WP_058263059.1, 400 aa)
- CobL, Precorrin-6B methylase 2 (COG2242; EC 2.1.1.132): HFZ77_RS08380 (WP_058262881.1, 263 aa), HFZ77_RS13590 (WP_058263059.1, 400 aa)
- CobH, Precorrin-8X methylmutase CbiC/CobH (COG2082; EC 5.4.99.61): HFZ77_RS13585 (WP_058263058.1, 211 aa)
- CobB, Cobyrinic acid a,c-diamide synthase (COG1797; EC 6.3.5.9;EC6.3.5.11): HFZ77_RS02975 (WP_058261196.1, 422 aa)
- CobN, Cobalamin biosynthesis protein CobN, Mg-chelatase (COG1429; EC 6.6.1.2): HFZ77_RS13515 (WP_058263045.1, 1237 aa)
- CobT2, Cobalamin biosynthesis cobaltochelatase CobT subunit (COG4547; EC 6.6.1.2): HFZ77_RS05270 (WP_058263167.1, 625 aa)
- BtuR, ATP:corrinoid adenosyltransferase (COG2109; EC 2.5.1.17): HFZ77_RS13505 (WP_058263043.1, 202 aa)
- PduO, Cob(II)alamin adenosyltransferase (COG2096; EC 2.5.1.17): HFZ77_RS13290 (WP_058262011.1, 190 aa)
- CobQ, Cobyric acid synthase (COG1492; EC 6.3.5.10): HFZ77_RS17940 (WP_058261648.1, 487 aa)
- CbiB, Cobalamin biosynthesis protein CobD/CbiB (COG1270; EC 6.3.1.10): HFZ77_RS13555 (WP_058263052.1, 302 aa)
- CobU, Adenosyl cobinamide kinase/adenosyl cobinamide phosphate guanylyltransferase (COG2087; EC 2.7.7.62;EC 2.7.1.156): HFZ77_RS08610 (WP_058262925.1, 172 aa)
- CobS, Cobalamin synthase CobS (adenosylcobinamide-GDP ribazoletransferase) (COG0368; EC 2.7.8.26): HFZ77_RS18120 (WP_058261727.1, 253 aa)
- SirB, Sirohydrochlorin ferrochelatase (COG2138; EC 4.99.1.3): HFZ77_RS13580 (WP_058263057.1, 404 aa)
- CbiG, Cobalt-precorrin 5A hydrolase (COG2073; EC 3.7.1.12): HFZ77_RS13650 (WP_058263070.1, 599 aa)
- CbiD, Cobalt-precorrin-5B methyltransferase (COG1903; EC 2.1.1.195): HFZ77_RS02965 (WP_058261194.1, 350 aa)
- CobT, NaMN:DMB phosphoribosyltransferase (COG2038; EC 2.4.2.21): HFZ77_RS18125 (WP_058261683.1, 337 aa)
- CbiZ, Adenosylcobinamide hydrolase (COG1865; EC 3.5.1.90): HFZ77_RS16350 (WP_058263648.1, 223 aa)
Not found in this genome: CobY (COG2266), CbiK (COG4822)
